Pathway: Arginine and proline metabolism - Oceanobacillus jeddahense
KEGG pathway ojd00330
Organism: Oceanobacillus jeddahense (Prokaryotes > Bacteria > Bacilli > Oceanobacillus)
Projected from a reference pathway through KEGG orthologs, so not all of it need apply to this organism.
Only part of this genome's gene assignments is listed here.
Class: Metabolism > Amino acid metabolism

Proline metabolism (module M00972, complete in this genome):
Step 1: L-Ornithine <=> L-Glutamate 5-semialdehyde. L-Ornithine + 2-Oxoglutarate <=> L-Glutamate 5-semialdehyde + L-Glutamate (R00667, EC 2.6.1.13). Catalysed by ornithine--oxo-acid transaminase: NP439_17660.
Step 2: L-Glutamate 5-semialdehyde <=> (S)-1-Pyrroline-5-carboxylate. L-Glutamate 5-semialdehyde <=> (S)-1-Pyrroline-5-carboxylate + H2O (R03314). Non-enzymatic.
Step 3: (S)-1-Pyrroline-5-carboxylate <=> L-Proline. L-Proline + NAD+ <=> (S)-1-Pyrroline-5-carboxylate + NADH + H+ (R01248, EC 1.5.1.2). Catalysed by pyrroline-5-carboxylate reductase: proC (NP439_00080). Alternatively: L-Proline + NADP+ <=> (S)-1-Pyrroline-5-carboxylate + NADPH + H+ (R01251, EC 1.5.1.2). Catalysed by pyrroline-5-carboxylate reductase: proC.
Step 4: L-Proline => (S)-1-Pyrroline-5-carboxylate. L-Proline + Quinone <=> (S)-1-Pyrroline-5-carboxylate + Hydroquinone (R01253, EC 1.5.5.2). Catalysed by proline dehydrogenase: NP439_11575.

Proline biosynthesis, glutamate => proline (module M00015, complete in this genome):
Step 1: L-Glutamate => L-Glutamyl 5-phosphate. ATP + L-Glutamate <=> ADP + L-Glutamyl 5-phosphate (R00239, EC 2.7.2.11). Catalysed by glutamate 5-kinase: proB (NP439_10760).
Step 2: L-Glutamyl 5-phosphate => L-Glutamate 5-semialdehyde. L-Glutamate 5-semialdehyde + Orthophosphate + NADP+ <=> L-Glutamyl 5-phosphate + NADPH + H+ (R03313, EC 1.2.1.41). Catalysed by glutamate-5-semialdehyde dehydrogenase: NP439_10765.
Step 3: L-Glutamate 5-semialdehyde <=> (S)-1-Pyrroline-5-carboxylate. L-Glutamate 5-semialdehyde <=> (S)-1-Pyrroline-5-carboxylate + H2O (R03314). Non-enzymatic.
Step 4: (S)-1-Pyrroline-5-carboxylate <=> L-Proline. Reaction R01251 (proC), as in step 3 of module M00972.

Further reactions:
  N4-Acetylaminobutanal => 4-Acetamidobutanoate. N4-Acetylaminobutanal + NAD+ + H2O <=> 4-Acetamidobutanoate + NADH + H+ (R05050, EC 1.2.1.3). Catalysed by aldehyde dehydrogenase (NAD+): NP439_01430, NP439_02205, NP439_12515, NP439_20470.
  L-Glutamate 5-semialdehyde => L-Glutamate. L-Glutamate 5-semialdehyde + NADP+ + H2O <=> L-Glutamate + NADPH + H+ (R13148, EC 1.2.1.88). Catalysed by 1-pyrroline-5-carboxylate dehydrogenase: pruA (NP439_11570).
  L-Arginine => L-Ornithine. L-Arginine + H2O <=> L-Ornithine + Urea (R00551, EC 3.5.3.1). Catalysed by arginase: NP439_06945.
  N(omega)-Hydroxyarginine => Nitric oxide. 2 N(omega)-Hydroxyarginine + Reduced flavodoxin + 2 Oxygen <=> 2 L-Citrulline + 2 Nitric oxide + Oxidized flavodoxin + 2 H2O (R11713, EC 1.14.14.47). Catalysed by nitric-oxide synthase, bacterial: NP439_19995.
  L-Arginine => N(omega)-Hydroxyarginine. 2 L-Arginine + 2 Reduced flavodoxin + 2 Oxygen <=> 2 N(omega)-Hydroxyarginine + 2 Oxidized flavodoxin + 2 H2O (R11712, EC 1.14.14.47). Catalysed by nitric-oxide synthase, bacterial: NP439_19995.
  4-Aminobutyraldehyde => 4-Aminobutanoate. 4-Aminobutyraldehyde + NADP+ + H2O <=> 4-Aminobutanoate + NADPH + H+ (R01986, EC 1.2.1.3). Catalysed by aldehyde dehydrogenase (NAD+): NP439_01430, NP439_02205, NP439_12515, NP439_20470.
  4-Aminobutyraldehyde => 4-Aminobutanoate. 4-Aminobutyraldehyde + NAD+ + H2O <=> 4-Aminobutanoate + NADH + H+ (R02549, EC 1.2.1.3). Catalysed by aldehyde dehydrogenase (NAD+): NP439_01430, NP439_02205, NP439_12515, NP439_20470.
  Putrescine => N-Acetylputrescine. Acetyl-CoA + Putrescine <=> CoA + N-Acetylputrescine (R01154, EC 2.3.1.57). Catalysed by diamine N-acetyltransferase: NP439_08380, NP439_08985, NP439_14395.
  Creatinine <=> Creatine. Creatinine + H2O <=> Creatine (R01884, EC 3.5.2.10). Catalysed by creatinine amidohydrolase: NP439_20555.
  N-Methylhydantoin <=> N-Carbamoylsarcosine. ATP + N-Methylhydantoin + 2 H2O <=> ADP + Orthophosphate + N-Carbamoylsarcosine (R03187, EC 3.5.2.14). Catalysed by N-methylhydantoinase A: NP439_13715, NP439_23625; N-methylhydantoinase B: NP439_13710, NP439_23630.
  L-Glutamate 5-semialdehyde => L-Glutamate. L-Glutamate 5-semialdehyde + NAD+ + H2O <=> L-Glutamate + NADH + H+ (R00245, EC 1.2.1.88). Catalysed by 1-pyrroline-5-carboxylate dehydrogenase: pruA.
  (S)-1-Pyrroline-5-carboxylate => L-Glutamate. (S)-1-Pyrroline-5-carboxylate + NAD+ + 2 H2O <=> L-Glutamate + NADH + H+ (R00707, EC 1.2.1.88). Catalysed by 1-pyrroline-5-carboxylate dehydrogenase: pruA.
  L-1-Pyrroline-3-hydroxy-5-carboxylate => Hydroxyproline. Hydroxyproline + NAD+ <=> L-1-Pyrroline-3-hydroxy-5-carboxylate + NADH + H+ (R03291, EC 1.5.1.2). Catalysed by pyrroline-5-carboxylate reductase: proC.
  L-1-Pyrroline-3-hydroxy-5-carboxylate => Hydroxyproline. Hydroxyproline + NADP+ <=> L-1-Pyrroline-3-hydroxy-5-carboxylate + NADPH + H+ (R03293, EC 1.5.1.2). Catalysed by pyrroline-5-carboxylate reductase: proC.
  L-4-Hydroxyglutamate semialdehyde => L-erythro-4-Hydroxyglutamate. L-erythro-4-Hydroxyglutamate + NADH + H+ <=> L-4-Hydroxyglutamate semialdehyde + NAD+ + H2O (R05051, EC 1.2.1.88). Catalysed by 1-pyrroline-5-carboxylate dehydrogenase: pruA.
  L-erythro-4-Hydroxyglutamate => (4R)-4-Hydroxy-2-oxoglutarate. D-Aspartate + (4R)-4-Hydroxy-2-oxoglutarate <=> Oxaloacetate + L-erythro-4-Hydroxyglutamate (R05053, EC 2.6.1.21). Catalysed by D-alanine transaminase: dat (NP439_10910).
  L-1-Pyrroline-3-hydroxy-5-carboxylate => L-erythro-4-Hydroxyglutamate. L-1-Pyrroline-3-hydroxy-5-carboxylate + NAD+ + 2 H2O <=> L-erythro-4-Hydroxyglutamate + NADH + H+ (R04444, EC 1.2.1.88). Catalysed by 1-pyrroline-5-carboxylate dehydrogenase: pruA.
  L-1-Pyrroline-3-hydroxy-5-carboxylate => L-erythro-4-Hydroxyglutamate. L-1-Pyrroline-3-hydroxy-5-carboxylate + NADP+ + 2 H2O <=> L-erythro-4-Hydroxyglutamate + NADPH + H+ (R04445, EC 1.2.1.88). Catalysed by 1-pyrroline-5-carboxylate dehydrogenase: pruA.
  L-Proline <=> D-Proline (R01255, EC 5.1.1.4). Catalysed by proline racemase: NP439_02240, NP439_07735, NP439_09825.
  Peptide => L-Proline. Peptide + H2O <=> L-Proline + Peptide (R00135, EC 3.4.11.5). Catalysed by proline iminopeptidase: NP439_09500.

Modules complete in this genome:
  Proline biosynthesis, glutamate => proline (M00015)
  Proline degradation, proline => glutamate (M00970)
  Proline metabolism (M00972)
